Pathway: Butanoate metabolism - Macrococcus epidermidis
KEGG pathway mepi00650
Organism: Macrococcus epidermidis (Prokaryotes > Bacteria > Bacilli > Macrococcus)
Projected from a reference pathway through KEGG orthologs, so not all of it need apply to this organism.
Class: Metabolism > Carbohydrate metabolism

[Reactions]
Succinate semialdehyde => Succinate. Succinate semialdehyde + NAD+ + H2O <=> Succinate + NADH + H+ (R00713, EC 1.2.1.16). Catalysed by succinate-semialdehyde dehydrogenase / glutarate-semialdehyde dehydrogenase: KFV12_01465.
Succinate semialdehyde => Succinate. Succinate semialdehyde + NADP+ + H2O <=> Succinate + NADPH + H+ (R00714, EC 1.2.1.16, 1.2.1.79). Catalysed by succinate-semialdehyde dehydrogenase / glutarate-semialdehyde dehydrogenase: KFV12_01465.
Succinate <=> Fumarate. Quinone + Succinate <=> Hydroquinone + Fumarate (R02164, EC 1.3.5.1). Catalysed by succinate dehydrogenase flavoprotein subunit: sdhA (KFV12_08955); succinate dehydrogenase iron-sulfur subunit: sdhB (KFV12_08950); succinate dehydrogenase cytochrome b subunit: KFV12_08960.
Pyruvate => Acetyl-CoA. Acetyl-CoA + Formate <=> CoA + Pyruvate (R00212, EC 2.3.1.54). Catalysed by formate C-acetyltransferase: pflB (KFV12_03500).
Pyruvate => (S)-2-Acetolactate. (S)-2-Acetolactate + CO2 <=> 2 Pyruvate (R00226, EC 2.2.1.6). Catalysed by acetolactate synthase I/II/III large subunit: alsS (KFV12_00055).
(S)-2-Acetolactate => (R)-Acetoin. (S)-2-Acetolactate <=> (R)-Acetoin + CO2 (R02948, EC 4.1.1.5). Catalysed by acetolactate decarboxylase: budA (KFV12_00060).
Pyruvate => Acetyl-CoA. 2 Reduced ferredoxin + Acetyl-CoA + CO2 + 2 H+ <=> 2 Oxidized ferredoxin + Pyruvate + CoA (R01196, EC 1.2.7.11). Catalysed by 2-oxoglutarate/2-oxoacid ferredoxin oxidoreductase subunit alpha: KFV12_06225; 2-oxoglutarate/2-oxoacid ferredoxin oxidoreductase subunit beta: KFV12_06230.
Butanoyl-CoA <=> Butanoylphosphate. Butanoyl-CoA + Orthophosphate <=> CoA + Butanoylphosphate (R01174, EC 2.3.1.19). Catalysed by phosphate butyryltransferase: KFV12_00905.
Butanoic acid <=> Butanoylphosphate. ATP + Butanoic acid <=> ADP + Butanoylphosphate (R01688, EC 2.7.2.7). Catalysed by butyrate kinase: buk (KFV12_00910).
(S)-3-Hydroxybutanoyl-CoA <=> Acetoacetyl-CoA. (S)-3-Hydroxybutanoyl-CoA + NADP+ <=> Acetoacetyl-CoA + NADPH + H+ (R01976, EC 1.1.1.157). Catalysed by 3-hydroxybutyryl-CoA dehydrogenase: KFV12_12235.

[Compounds on the reference map, across all species]
Pyruvate; Acetyl-CoA; L-Glutamate; 2-Oxoglutarate; Succinate; Succinyl-CoA; Fumarate; Methanol; Butanoyl-CoA; Acetoacetate; Acetone; Succinate semialdehyde; Butanoic acid; Acetoacetyl-CoA; 4-Aminobutanoate; (S)-3-Hydroxy-3-methylglutaryl-CoA; (R)-Malate; Diacetyl; (R)-Acetoin; Crotonoyl-CoA; 4-Hydroxybutanoic acid; (R)-3-Hydroxybutanoate; (S)-3-Hydroxybutanoyl-CoA; Maleic acid; Butanal; (S)-Acetoin; Propan-2-ol; Vinylacetyl-CoA; Glutaconyl-1-CoA; Butanoylphosphate; 2-Hydroxyglutarate; (R,R)-Butane-2,3-diol; (S,S)-Butane-2,3-diol; 2-Hydroxyglutaryl-CoA; (R)-3-Hydroxybutanoyl-CoA; (R)-3-((R)-3-Hydroxybutanoyloxy)butanoate; (S)-2-Acetolactate; 1-Butanol; Poly-beta-hydroxybutyrate; 3-Butynoate; 3-Butyn-1-al; 3-Butyn-1-ol; 4-Hydroxybutyryl-CoA; Methyl acetate; meso-2,3-Butanediol; Propane; Butane

[Related pathways]
Glycolysis / Gluconeogenesis; Citrate cycle (TCA cycle); Alanine, aspartate and glutamate metabolism; Arginine and proline metabolism; Pyruvate metabolism; Vitamin B6 metabolism
